Organism: Companilactobacillus kimchiensis. Proteins placed by automatic annotation (unreviewed entries).

Sub-pathway: (R)-pantoate from 3-methyl-2-oxobutanoate
Step 2 of 2: 2-dehydropantoate 2-reductase (EC 1.1.1.169). Genes: IV57_GL000487 (A0A0R2LBD4)
  (R)-pantoate + NADP(+) = 2-dehydropantoate + NADPH + H(+) [RHEA:16233]

Pathway: (R)-pantothenate biosynthesis (cofactor biosynthesis) in Companilactobacillus kimchiensis.
